Arachidonic acid metabolism - Glycine max (soybean)
KEGG pathway gmx00590
Organism: Glycine max (soybean) (Eukaryotes > Plants > Eudicots > Pea family)
The steps and any description are KEGG's general ones. This genome's genes are matched to them by orthology.
Class: Metabolism > Lipid metabolism

## Reactions
  Phosphatidylcholine <=> Arachidonate. Phosphatidylcholine + H2O <=> 1-Acyl-sn-glycero-3-phosphocholine + Arachidonate (R01317, EC 3.1.1.4). Catalysed by secretory phospholipase A2: 100500260, 100787294, 100797904; TAG lipase / steryl ester hydrolase / phospholipase A2 / LPA acyltransferase: SDP1-4 (100791261), SDP1 (100807526), SDP1-3 (100816093), SDP1-1 (100817268).
  Prostaglandin H2 <=> Prostaglandin E2 (R02265, EC 5.3.99.3). Catalysed by microsomal prostaglandin-E synthase 2: 100775694, 100804696, 100811576.
  Prostaglandin E2 => Prostaglandin F2alpha. Prostaglandin F2alpha + NADP+ <=> Prostaglandin E2 + NADPH + H+ (R02581, EC 1.1.1.184, 1.1.1.189). Catalysed by carbonyl reductase 1: 100790340, 100793649, 100795540, 100801160, 100811138, 100813783, 100814467.
  Leukotriene A4 => Leukotriene B4. Leukotriene A4 + H2O <=> Leukotriene B4 (R03057, EC 3.3.2.6). Catalysed by leukotriene-A4 hydrolase: 100807911, 100814708.
  Leukotriene C4 => Leukotriene D4. Leukotriene C4 + H2O <=> Leukotriene D4 + L-Glutamate (R09875, EC 3.4.19.14). Catalysed by gamma-glutamyltranspeptidase / glutathione hydrolase / leukotriene-C4 hydrolase: 100777131, 100797040, 100810474, 100813586, 100819288.
